# Biosynthesis of unsaturated fatty acids - Vibrio diabolicus
KEGG pathway vdb01040
Organism: Vibrio diabolicus (Prokaryotes > Bacteria > other Gammaproteobacteria > Vibrio)
The steps and any description are KEGG's general ones. This genome's genes are matched to them by orthology.
Class: Metabolism > Lipid metabolism

## Reactions
- Palmitoyl-CoA => Hexadecanoic acid. Palmitoyl-CoA + H2O <=> CoA + Hexadecanoic acid (R01274, EC 3.1.2.2, 3.1.2.20, 3.1.2.-). Catalysed by acyl-CoA thioesterase I: AL552_07070; acyl-CoA thioesterase II: tesB (AL552_13160); acyl-CoA thioesterase: AL552_18525.
- Stearoyl-CoA => Oleoyl-CoA. Stearoyl-CoA + 2 Ferrocytochrome b5 + Oxygen + 2 H+ <=> Oleoyl-CoA + 2 Ferricytochrome b5 + 2 H2O (R02222, EC 1.14.19.1). Catalysed by stearoyl-CoA desaturase (Delta-9 desaturase): AL552_06420.
- Palmitoyl-CoA => Palmitoleoyl-CoA. Palmitoyl-CoA + 2 Ferrocytochrome b5 + Oxygen + 2 H+ <=> Palmitoleoyl-CoA + 2 Ferricytochrome b5 + 2 H2O (R12173, EC 1.14.19.1). Catalysed by stearoyl-CoA desaturase (Delta-9 desaturase): AL552_06420.
